# Glycine, serine and threonine metabolism - Paraflavitalea soli
KEGG pathway pseg00260
Organism: Paraflavitalea soli (Prokaryotes > Bacteria > Bacteroidota > Paraflavitalea)
Projected from a reference pathway through KEGG orthologs, so not all of it need apply to this organism.
Class: Metabolism > Amino acid metabolism

[Threonine biosynthesis, aspartate => homoserine => threonine (module M00018, complete in this genome)]
(1) L-Aspartate => 4-Phospho-L-aspartate. ATP + L-Aspartate <=> ADP + 4-Phospho-L-aspartate (R00480, EC 2.7.2.4). Catalysed by aspartate kinase: D3H65_11375, D3H65_16535; bifunctional aspartokinase / homoserine dehydrogenase 1: D3H65_29100.
(2) 4-Phospho-L-aspartate => L-Aspartate 4-semialdehyde. L-Aspartate 4-semialdehyde + Orthophosphate + NADP+ <=> 4-Phospho-L-aspartate + NADPH + H+ (R02291, EC 1.2.1.11). Catalysed by aspartate-semialdehyde dehydrogenase: D3H65_24295.
(3) L-Aspartate 4-semialdehyde <=> L-Homoserine. L-Homoserine + NAD+ <=> L-Aspartate 4-semialdehyde + NADH + H+ (R01773, EC 1.1.1.3). Catalysed by homoserine dehydrogenase: D3H65_29115; bifunctional aspartokinase / homoserine dehydrogenase 1: D3H65_29100. Alternatively: L-Homoserine + NADP+ <=> L-Aspartate 4-semialdehyde + NADPH + H+ (R01775, EC 1.1.1.3). Catalysed by homoserine dehydrogenase: D3H65_29115; bifunctional aspartokinase / homoserine dehydrogenase 1: D3H65_29100.
(4) L-Homoserine => O-Phospho-L-homoserine. ATP + L-Homoserine <=> ADP + O-Phospho-L-homoserine (R01771, EC 2.7.1.39). Catalysed by homoserine kinase: D3H65_29105.
(5) O-Phospho-L-homoserine => L-Threonine. O-Phospho-L-homoserine + H2O <=> L-Threonine + Orthophosphate (R01466, EC 4.2.3.1). Catalysed by threonine synthase: D3H65_29110, D3H65_31905.

[Glycine cleavage system (module M00621, complete in this genome)]
(1) Glycine + Lipoylprotein <=> [Protein]-S8-aminomethyldihydrolipoyllysine + CO2 (R03425, EC 1.4.4.2). Catalysed by glycine cleavage system P protein (glycine dehydrogenase): gcvP (D3H65_15310).
(2) [Protein]-S8-aminomethyldihydrolipoyllysine + Tetrahydrofolate <=> Dihydrolipoylprotein + 5,10-Methylenetetrahydrofolate + Ammonia (R04125, EC 2.1.2.10). Catalysed by glycine cleavage system T protein (aminomethyltransferase): gcvT (D3H65_22630).
(3) Dihydrolipoylprotein => Lipoylprotein. Dihydrolipoylprotein + NAD+ <=> Lipoylprotein + NADH + H+ (R03815, EC 1.8.1.4). Catalysed by dihydrolipoyl dehydrogenase: lpdA (D3H65_14285).
(4) From the substrate of step 2: Glycine + Tetrahydrofolate => Ammonia + 5,10-Methylenetetrahydrofolate. Glycine + Tetrahydrofolate + NAD+ <=> 5,10-Methylenetetrahydrofolate + Ammonia + CO2 + NADH + H+ (R01221, EC 1.4.1.27). Catalysed by glycine cleavage system P protein (glycine dehydrogenase): gcvP; dihydrolipoyl dehydrogenase: lpdA; glycine cleavage system T protein (aminomethyltransferase): gcvT; glycine cleavage system H protein: gcvH (D3H65_25670).

[Cysteine biosynthesis, homocysteine + serine => cysteine (module M00338, complete in this genome)]
(1) L-Serine + L-Homocysteine => L-Cystathionine. L-Serine + L-Homocysteine <=> L-Cystathionine + H2O (R01290, EC 4.2.1.22). Catalysed by cystathionine beta-synthase: D3H65_30885.
(2) L-Cystathionine <=> L-Cysteine. L-Cystathionine + H2O <=> L-Cysteine + Ammonia + 2-Oxobutanoate (R01001, EC 4.4.1.1). Catalysed by cystathionine gamma-lyase: D3H65_21730.

[Serine biosynthesis, glycerate-3P => serine (module M00020, partly present)]
(1) 3-Phospho-D-glycerate <=> 3-Phosphonooxypyruvate. 3-Phospho-D-glycerate + NAD+ <=> 3-Phosphonooxypyruvate + NADH + H+ (R01513, EC 1.1.1.95). Catalysed by D-3-phosphoglycerate dehydrogenase / 2-oxoglutarate reductase: D3H65_24000, D3H65_26920, D3H65_03690.
(2) 3-Phosphonooxypyruvate <=> O-Phospho-L-serine. O-Phospho-L-serine + 2-Oxoglutarate <=> 3-Phosphonooxypyruvate + L-Glutamate (R04173, EC 2.6.1.52). Catalysed by phosphoserine aminotransferase: D3H65_21475.
(3) O-Phospho-L-serine => L-Serine. Reaction R00582. No gene is listed for this step.

[Further reactions]
  L-Aspartate 4-semialdehyde => L-2,4-Diaminobutanoate. L-Glutamate + L-Aspartate 4-semialdehyde <=> 2-Oxoglutarate + L-2,4-Diaminobutanoate (R06977, EC 2.6.1.76). Catalysed by diaminobutyrate-2-oxoglutarate transaminase: D3H65_06720.
  Glycine <=> L-Serine. 5,10-Methylenetetrahydrofolate + Glycine + H2O <=> Tetrahydrofolate + L-Serine (R00945, EC 2.1.2.1). Catalysed by glycine hydroxymethyltransferase: D3H65_28750.
  L-Serine => Pyruvate. L-Serine <=> Pyruvate + Ammonia (R00220, EC 4.3.1.17, 4.3.1.19). Catalysed by L-serine dehydratase: D3H65_03395; threonine dehydratase: ilvA (D3H65_29050).
  L-Threonine <=> Glycine. L-Threonine <=> Glycine + Acetaldehyde (R00751, EC 4.1.2.48). Catalysed by threonine aldolase: D3H65_07120, D3H65_02750.
  Glycine <=> L-2-Amino-3-oxobutanoic acid. Acetyl-CoA + Glycine <=> CoA + L-2-Amino-3-oxobutanoic acid (R00371, EC 2.3.1.29). Catalysed by glycine C-acetyltransferase: D3H65_30800, kbl (D3H65_24925).
  Aminoacetone => Methylglyoxal. Aminoacetone + H2O + Oxygen <=> Methylglyoxal + Ammonia + Hydrogen peroxide (R02529, EC 1.4.3.4). Catalysed by monoamine oxidase: D3H65_12455.
  Glycine <=> L-Allothreonine. L-Allothreonine <=> Glycine + Acetaldehyde (R06171, EC 4.1.2.48). Catalysed by threonine aldolase: D3H65_07120, D3H65_02750.
  L-Allothreonine => L-2-Amino-3-oxobutanoic acid. L-Allothreonine + NADP+ <=> L-2-Amino-3-oxobutanoic acid + NADPH + H+ (R10851, EC 1.1.1.381). Catalysed by 3-hydroxy acid dehydrogenase / malonic semialdehyde reductase: D3H65_29275.
  L-Threonine => 2-Oxobutanoate. L-Threonine <=> 2-Oxobutanoate + Ammonia (R00996, EC 4.3.1.19). Catalysed by threonine dehydratase: ilvA.
  L-Serine => L-Cysteine. L-Serine + Hydrogen sulfide <=> L-Cysteine + H2O (R00891, EC 4.2.1.22). Catalysed by cystathionine beta-synthase: D3H65_30885.
  L-Serine => Phosphatidylserine. CDP-diacylglycerol + L-Serine <=> CMP + Phosphatidylserine (R01800, EC 2.7.8.8). Catalysed by CDP-diacylglycerol---serine O-phosphatidyltransferase: pssA (D3H65_27940).
  L-Serine => L-Tryptophan. L-Serine + Indoleglycerol phosphate <=> L-Tryptophan + D-Glyceraldehyde 3-phosphate + H2O (R02722, EC 4.2.1.20). Catalysed by tryptophan synthase alpha chain: D3H65_32020; tryptophan synthase beta chain: trpB (D3H65_32015).
  D-Glycerate => 2-Phospho-D-glycerate. D-Glycerate + ATP <=> 2-Phospho-D-glycerate + ADP (R08572, EC 2.7.1.165). Catalysed by glycerate 2-kinase: D3H65_26660.
  2-Phospho-D-glycerate <=> 3-Phospho-D-glycerate (R01518, EC 5.4.2.12). Catalysed by 2,3-bisphosphoglycerate-independent phosphoglycerate mutase: D3H65_26205.

[Modules complete in this genome]
  Cysteine biosynthesis, homocysteine + serine => cysteine (M00338)
  Threonine biosynthesis, aspartate => homoserine => threonine (M00018)
  Glycine cleavage system (M00621)
